RNA biosynthesis > RNA polymerase III-dependent transcription
Oryza sativa ssp. japonica, MapMan bin assignment (PLAZA 5.0)

Identifier: 15.4
Parent bin: RNA biosynthesis
Child terms with annotated genes: RNA biosynthesis > RNA polymerase III-dependent transcription > TATA-box-binding protein (TBP) (2); RNA biosynthesis > RNA polymerase III-dependent transcription > transcription factor (TFIIIa) (1); RNA biosynthesis > RNA polymerase III-dependent transcription > TFIIIb transcription factor complex (1); RNA biosynthesis > RNA polymerase III-dependent transcription > TFIIIc transcription factor complex (7); RNA biosynthesis > RNA polymerase III-dependent transcription > TFIIIe transcription factor complex (2); RNA biosynthesis > RNA polymerase III-dependent transcription > TFIIIf transcription factor heterodimer (1); RNA biosynthesis > RNA polymerase III-dependent transcription > regulatory protein (MAF1) (1)

RNA biosynthesis > RNA polymerase III-dependent transcription > TATA-box-binding protein (TBP) (2):
LOC4352633, LOC4333619

RNA biosynthesis > RNA polymerase III-dependent transcription > transcription factor (TFIIIa) (1):
LOC4328076

RNA biosynthesis > RNA polymerase III-dependent transcription > TFIIIb transcription factor complex (1):
- LOC4338362 (transcription factor IIIB 60 kDa subunit)

RNA biosynthesis > RNA polymerase III-dependent transcription > TFIIIc transcription factor complex (7):
- LOC4323940 (uncharacterized LOC4323940)
- LOC4330065 (uncharacterized LOC4330065)
- LOC4336478 (uncharacterized LOC4336478)
- LOC4329635 (zinc finger transcription factor YY1)
- LOC4337562 (zinc finger transcription factor YY1)
- LOC9266913 (uncharacterized LOC9266913)
- LOC4350254 (uncharacterized LOC4350254)

RNA biosynthesis > RNA polymerase III-dependent transcription > TFIIIe transcription factor complex (2):
LOC4325277, LOC4343875

RNA biosynthesis > RNA polymerase III-dependent transcription > TFIIIf transcription factor heterodimer (1):
- LOC4335691 (uncharacterized LOC4335691)

RNA biosynthesis > RNA polymerase III-dependent transcription > regulatory protein (MAF1) (1):
- LOC4337299 (uncharacterized LOC4337299)
